Organism: Acetomicrobium hydrogeniformans ATCC BAA-1850. Proteins placed by automatic annotation (unreviewed entries).

Sub-pathway: S-adenosylmethioninamine from S-adenosyl-L-methionine
Step 1 of 1: adenosylmethionine decarboxylase (EC 4.1.1.50). Genes: speH (HMPREF1705_03291, A0A0T5XCH8), speH (HMPREF1705_03134, A0A0T5XDT7)
  S-adenosyl-L-methionine + H(+) = S-adenosyl 3-(methylsulfanyl)propylamine + CO2 [RHEA:15981]

Pathway: S-adenosylmethioninamine biosynthesis (amine and polyamine biosynthesis) in Acetomicrobium hydrogeniformans ATCC BAA-1850.
